RNA biosynthesis > transcriptional regulation > transcription factor (LFY)
Secale cereale, MapMan bin assignment (PLAZA 5.0)

Identifier: 15.5.38
Parent bin: RNA biosynthesis > transcriptional regulation

Genes assigned to this bin (1):
- GWHGASIY011088
